Organism: Streptomyces griseoflavus Tu4000. Proteins placed by automatic annotation (unreviewed entries).

Member: purine-nucleoside phosphorylase (EC 2.4.2.1). Genes: SSRG_03672 (D9XVH5)
  a purine D-ribonucleoside + phosphate = a purine nucleobase + alpha-D-ribose 1-phosphate [RHEA:19805]
Member: purine-nucleoside phosphorylase (EC 2.4.2.1). Genes: SSRG_02308 (D9XTJ1)
  a purine 2'-deoxy-D-ribonucleoside + phosphate = a purine nucleobase + 2-deoxy-alpha-D-ribose 1-phosphate [RHEA:36431]

Pathway: purine nucleoside salvage (purine metabolism) in Streptomyces griseoflavus Tu4000.
